Transport in Siccibacter turicensis LMG 23730
Subsystem of EMBL GEMs Siccibacter turicensis LMG 23730, a genome-scale metabolic model of Siccibacter turicensis LMG 23730. It holds 107 reactions and 160 genes.
The model file names no subsystems; reactions are grouped by the subsystem or pathway that their identifiers have in BiGG, VMH, KEGG or MetaCyc, so a group may be only a fragment of its pathway.

reaction | equation | compartment | EC | gene rule | PMID
2  hydroxymethyl phenol transport inout via proton symport | H+ [extracellular space] + 2 Hydroxymethyl phenol [extracellular space] <-> H+ [cytosol] + 2 Hydroxymethyl phenol [cytosol] | several | - | - | -
2 Phosphoglycolate transport inout via proton symport | H+ [extracellular space] + 2-Phosphoglycolate [extracellular space] <-> 2-Phosphoglycolate [cytosol] + H+ [cytosol] | several | - | - | -
4-hydroxy-L-threonine transport | 4-Hydroxy-L-threonine [extracellular space] <-> 4-Hydroxy-L-threonine [periplasm] | several | - | WP_024548240.1 or WP_024548431.1 or WP_024548707.1 or WP_024548998.1 or mak [WP_024550018_1] | -
N-Acetyl-D-glucosamine transport via PEP:Pyr PTS | Phosphoenolpyruvate [cytosol] + N-Acetyl-D-glucosamine [extracellular space] -> N-Acetyl-D-glucosamine 6-phosphate [cytosol] + Pyruvate [cytosol] | several | - | ptsH [WP_000487600_1] and crr [WP_024549219_1] and WP_024549220.1 and WP_024549492.1 | -
Adenosine transport in via proton symport | Adenosine [extracellular space] + H+ [extracellular space] -> Adenosine [cytosol] + H+ [cytosol] | several | - | ACVBTP_RS09160 [WP_024550048_1] | -
L-alanine transport via ABC system | ATP [cytosol] + H2O [cytosol] + L-Alanine [extracellular space] -> ADP [cytosol] + L-Alanine [cytosol] + H+ [cytosol] + Phosphate [cytosol] | several | - | livG [WP_024548330_1] and WP_024550604.1 and livF [WP_024562389_1] and ACVBTP_RS02540 [WP_024562390_1] and livH [WP_029593351_1] | -
L-arabinose transport via ABC system | ATP [cytosol] + H2O [cytosol] + L-Arabinose [extracellular space] -> ADP [cytosol] + L-Arabinose [cytosol] + H+ [cytosol] + Phosphate [cytosol] | several | 3.6.3.17 | WP_024549068.1 and araF [WP_024549069_1] and WP_024562545.1 | -
L-arabinose transport via proton symport | L-Arabinose [extracellular space] + H+ [extracellular space] <-> L-Arabinose [cytosol] + H+ [cytosol] | several | - | ACVBTP_RS00075 [WP_024548524_1] or WP_024549384.1 | -
Arbutin transport via PEPPyr PTS | Phosphoenolpyruvate [cytosol] + Arbutin [extracellular space] -> Arbutin 6-phosphate [cytosol] + Pyruvate [cytosol] | several | - | WP_024549408.1 and WP_024550746.1 and WP_024562568.1 | -
L-aspartate transport via ABC system | ATP [cytosol] + H2O [cytosol] + L-Aspartate [extracellular space] -> ADP [cytosol] + L-Aspartate [cytosol] + H+ [cytosol] + Phosphate [cytosol] | several | 3.6.3.21 | ACVBTP_RS17795 [WP_024547833_1] and gltK [WP_024547834_1] and gltJ [WP_024547835_1] and WP_024547836.1 | -
L aspartate reversible transport via proton symport | L-Aspartate [extracellular space] + H+ [extracellular space] <-> L-Aspartate [cytosol] + H+ [cytosol] | several | - | WP_024548649.1 | -
Cadminum transport out via antiport | Cadmium [cytosol] + H+ [extracellular space] + Potassium [extracellular space] -> H+ [cytosol] + Potassium [cytosol] + Cadmium [extracellular space] | several | - | - | -
Cellobiose transport via PEP:Pyr PTS | Phosphoenolpyruvate [cytosol] + Cellobiose [extracellular space] -> Pyruvate [periplasm] + 6pgg c [cytosol] | several | - | WP_024548061.1 | -
Choline transport via ABC system | ATP [cytosol] + H2O [cytosol] + Choline [extracellular space] -> ADP [cytosol] + Choline [cytosol] + H+ [cytosol] + Phosphate [cytosol] | several | - | WP_024550037.1 and osmF [WP_024550977_1] and WP_024562503.1 and WP_024562504.1 | -
Cobalt (Co+2) transport via diffusion (extracellular to cytoplasm) | Co2+ [cytosol] <-> Co2+ [extracellular space] | several | - | corA [WP_024547954_1] | -
L-carnitine transport via ABC system | ATP [cytosol] + H2O [cytosol] + L-Carnitine [extracellular space] -> ADP [cytosol] + L-Carnitine [cytosol] + H+ [cytosol] + Phosphate [cytosol] | several | - | - | -
Copper export via ATPase | ATP [cytosol] + Cu2+ [cytosol] + H2O [cytosol] -> ADP [cytosol] + H+ [cytosol] + Phosphate [cytosol] + Cu2+ [extracellular space] | several | 3.6.3.4 | WP_006785886.1 or WP_024562573.1 | -
Cytidine transport in via proton symport | Cytidine [extracellular space] + H+ [extracellular space] -> Cytidine [cytosol] + H+ [cytosol] | several | - | ACVBTP_RS09160 [WP_024550048_1] | -
D-alanine transport via proton symport | D-Alanine [extracellular space] + H+ [extracellular space] <-> D-Alanine [cytosol] + H+ [cytosol] | several | - | cycA [WP_024548321_1] | -
Dodecanoate transport via proton symport | Dodecanoate (n-C12:0) [periplasm] + H+ [periplasm] -> Dodecanoate (n-C12:0) [cytosol] + H+ [cytosol] | several | - | WP_024547955.1 or WP_035885538.1 | -
D-serine transport via proton symport | H+ [extracellular space] + D-Serine [extracellular space] <-> H+ [cytosol] + D-Serine [cytosol] | several | - | cycA [WP_024548321_1] | -
1-deoxy-d-xyluose transport | 1-deoxy-D-xylulose [extracellular space] <-> 1-deoxy-D-xylulose [periplasm] | several | - | WP_024548240.1 or WP_024548431.1 or WP_024548707.1 or WP_024548998.1 or mak [WP_024550018_1] | -
Iron (II) transport via ABC system | ATP [cytosol] + H2O [cytosol] + Fe2+ [extracellular space] -> ADP [cytosol] + Fe2+ [cytosol] + H+ [cytosol] + Phosphate [cytosol] | several | - | WP_029593366.1 | -
D-fructose transport via PEP:Pyr PTS | Phosphoenolpyruvate [cytosol] + D-Fructose [extracellular space] -> D-Fructose 1-phosphate [cytosol] + Pyruvate [cytosol] | several | - | ptsN [WP_024550748_1] or (WP_024549408.1 and WP_024550746.1 and ptsN [WP_024550748_1]) or (ptsH [WP_000487600_1] and WP_024547536.1 and WP_024547538.1 and WP_024549220.1) | -
D-galactose transport via ABC system | ATP [cytosol] + H2O [cytosol] + D-Galactose [extracellular space] -> ADP [cytosol] + D-Galactose [cytosol] + H+ [cytosol] + Phosphate [cytosol] | several | 3.6.3.17 | WP_024550923.1 and mglA [WP_024550924_1] and mglC [WP_024550925_1] | -
D-galactonate transport via proton symport, reversible | D-Galactonate [extracellular space] + H+ [extracellular space] <-> D-Galactonate [cytosol] + H+ [cytosol] | several | - | WP_029593233.1 | -
D galactose transport in via proton symport | D-Galactose [extracellular space] + H+ [extracellular space] -> D-Galactose [cytosol] + H+ [cytosol] | several | - | ACVBTP_RS06825 [WP_024550802_1] | -
D-galacturonate transport via proton symport, reversible | D-Galacturonate [extracellular space] + H+ [extracellular space] <-> D-Galacturonate [cytosol] + H+ [cytosol] | several | - | WP_024548799.1 | -
D-glucosamine transport via PEP:Pyr PTS | Phosphoenolpyruvate [cytosol] + D-Glucosamine [extracellular space] -> D-Glucosamine 6-phosphate [cytosol] + Pyruvate [cytosol] | several | - | ptsH [WP_000487600_1] and WP_024549220.1 and ACVBTP_RS12105 [WP_024550192_1] and ACVBTP_RS12110 [WP_024550193_1] and WP_024550194.1 | -
D-glucose transport via ABC system | ATP [cytosol] + H2O [cytosol] + D-Glucose [extracellular space] -> ADP [cytosol] + D-Glucose [cytosol] + H+ [cytosol] + Phosphate [cytosol] | several | 3.6.3.17 | ACVBTP_RS17925 [WP_024547808_1] and WP_024547809.1 and WP_024549387.1 | -
D-gluconate transport via proton symport, reversible | D-Gluconate [extracellular space] + H+ [extracellular space] <-> D-Gluconate [cytosol] + H+ [cytosol] | several | - | WP_024550325.1 | -
D-glucose transport via PEP:Pyr PTS | Phosphoenolpyruvate [cytosol] + D-Glucose [extracellular space] -> D-Glucose 6-phosphate [cytosol] + Pyruvate [cytosol] | several | - | (ACVBTP_RS18220 [WP_024548970_1] and WP_024549408.1 and WP_024550746.1) or (ptsH [WP_000487600_1] and crr [WP_024549219_1] and WP_024549220.1 and WP_024549492.1) or (ptsH [WP_000487600_1] and crr [WP_024549219_1] and WP_024549220.1 and WP_024550351.1) or (ptsH [WP_000487600_1] and WP_024549220.1 and ACVBTP_RS12105 [WP_024550192_1] and ACVBTP_RS12110 [WP_024550193_1] and WP_024550194.1) | -
D-glucuronate transport via proton symport, reversible | D-Glucuronate [extracellular space] + H+ [extracellular space] <-> D-Glucuronate [cytosol] + H+ [cytosol] | several | - | WP_024548799.1 or kdgT [WP_024550263_1] | -
L-glutamine transport via ABC system | ATP [cytosol] + H2O [cytosol] + L-Glutamine [extracellular space] -> ADP [cytosol] + L-Glutamine [cytosol] + H+ [cytosol] + Phosphate [cytosol] | several | 3.6.3.21 | WP_024550714.1 and WP_024550715.1 and glnQ [WP_024550716_1] | -
L-glutamate transport via ABC system | ATP [cytosol] + H2O [cytosol] + L-Glutamate [extracellular space] -> ADP [cytosol] + L-Glutamate [cytosol] + H+ [cytosol] + Phosphate [cytosol] | several | 3.6.3.21 | (ACVBTP_RS07890 [WP_024547606_1] and WP_024547607.1) or (ACVBTP_RS17795 [WP_024547833_1] and gltK [WP_024547834_1] and gltJ [WP_024547835_1] and WP_024547836.1) | -
L glutamate transport via proton symport  reversible | L-Glutamate [extracellular space] + H+ [extracellular space] <-> L-Glutamate [cytosol] + H+ [cytosol] | several | - | WP_024548649.1 | -
Na+/glutamate symport | L-Glutamate [extracellular space] + Sodium [extracellular space] -> L-Glutamate [cytosol] + Sodium [cytosol] | several | - | ACVBTP_RS15155 [WP_024548702_1] | -
Glycine transport via ABC system | ATP [cytosol] + H2O [cytosol] + Glycine [periplasm] -> ADP [cytosol] + Glycine [cytosol] + H+ [cytosol] + Phosphate [cytosol] | several | - | WP_024548922.1 and WP_024548923.1 and ACVBTP_RS01800 [WP_024549649_1] and WP_024562488.1 | -
Glycine betaine transport via ABC system | ATP [cytosol] + H2O [cytosol] + Glycine betaine [extracellular space] -> ADP [cytosol] + Glycine betaine [cytosol] + H+ [cytosol] + Phosphate [cytosol] | several | - | WP_024550037.1 and osmF [WP_024550977_1] and WP_024562503.1 and WP_024562504.1 | -
Glycine betaine transport via proton symport, reversible | Glycine betaine [extracellular space] + H+ [extracellular space] <-> Glycine betaine [cytosol] + H+ [cytosol] | several | - | - | -
Sn-Glycerol 3-phosphate transport via ABC system | ATP [cytosol] + H2O [cytosol] + Glycerol 3-phosphate [extracellular space] -> ADP [cytosol] + Glycerol 3-phosphate [cytosol] + H+ [cytosol] + Phosphate [cytosol] | several | 3.6.3.20 | ugpB [WP_024548334_1] and WP_024548335.1 and ugpE [WP_024548336_1] and WP_024548337.1 | -
Glycerol-3-phosphate : phosphate antiporter | Phosphate [cytosol] + Glycerol 3-phosphate [extracellular space] -> Glycerol 3-phosphate [cytosol] + Phosphate [extracellular space] | several | - | glpT [WP_024548249_1] | -
Hexadecanoate transport via proton symport | H+ [extracellular space] + Hexadecanoate (n-C16:0) [extracellular space] -> H+ [cytosol] + Hexadecanoate (n-C16:0) [cytosol] | several | - | WP_035885542.1 | -
Hexadecanoate transport via proton symport | H+ [periplasm] + Hexadecanoate (n-C16:0) [periplasm] -> H+ [cytosol] + Hexadecanoate (n-C16:0) [cytosol] | several | - | wzb [WP_024547796_1] or WP_035885542.1 | -
Mercury transport | Hg2+ [extracellular space] <-> Hg2+ [cytosol] | several | - | - | -
L-histidine transport via ABC system | ATP [cytosol] + H2O [cytosol] + L-Histidine [extracellular space] -> ADP [cytosol] + H+ [cytosol] + L-Histidine [cytosol] + Phosphate [cytosol] | several | 3.6.3.21 | WP_024547448.1 and ACVBTP_RS09370 [WP_024547449_1] and ACVBTP_RS09375 [WP_024547450_1] and hisP [WP_024547451_1] | -
L histidine reversible transport via proton symport | H+ [extracellular space] + L-Histidine [extracellular space] <-> H+ [cytosol] + L-Histidine [cytosol] | several | - | WP_024548523.1 | -
Ydroxyphenylacetate transport in via proton symporter | H+ [extracellular space] + 4-Hydroxyphenylacetate [extracellular space] <-> H+ [cytosol] + 4-Hydroxyphenylacetate [cytosol] | several | - | WP_029696608.1 | -
Hydroquinone transport inout via proton symport | H+ [extracellular space] + Hydroquinone [extracellular space] <-> H+ [cytosol] + Hydroquinone [cytosol] | several | - | - | -
L-isoleucine transport via ABC system | ATP [cytosol] + H2O [cytosol] + L-Isoleucine [extracellular space] -> ADP [cytosol] + H+ [cytosol] + L-Isoleucine [cytosol] + Phosphate [cytosol] | several | - | livG [WP_024548330_1] and WP_024550604.1 and livF [WP_024562389_1] and ACVBTP_RS02540 [WP_024562390_1] and livH [WP_029593351_1] | -
L isoleucine reversible transport via proton symport | H+ [extracellular space] + L-Isoleucine [extracellular space] <-> H+ [cytosol] + L-Isoleucine [cytosol] | several | - | WP_024550882.1 | -
Inositol transport in via proton symport | H+ [extracellular space] + Myo-Inositol [extracellular space] <-> H+ [cytosol] + Myo-Inositol [cytosol] | several | - | WP_024549171.1 | -
Potassium ABC transporter | ATP [cytosol] + H2O [cytosol] + Potassium [extracellular space] -> ADP [cytosol] + H+ [cytosol] + Potassium [cytosol] + Phosphate [cytosol] | several | 3.6.3.12 | WP_024550980.1 and WP_024562610.1 and WP_024562611.1 | -
Potassium transport via uniport (facilitated diffusion) | Potassium [extracellular space] -> Potassium [cytosol] | several | - | WP_051195587.1 | -
Lactose transport via ABC system (import) | ATP [cytosol] + H2O [cytosol] + Lactose [extracellular space] -> ADP [cytosol] + H+ [cytosol] + Lactose [cytosol] + Phosphate [cytosol] | several | - | ACVBTP_RS07205 [WP_024549386_1] and ACVBTP_RS07215 [WP_024549388_1] and ACVBTP_RS07220 [WP_024549389_1] | -
L-leucine transport via ABC system | ATP [cytosol] + H2O [cytosol] + L-Leucine [extracellular space] -> ADP [cytosol] + H+ [cytosol] + L-Leucine [cytosol] + Phosphate [cytosol] | several | - | (livG [WP_024548330_1] and WP_024550604.1 and livF [WP_024562389_1] and ACVBTP_RS02540 [WP_024562390_1] and livH [WP_029593351_1]) or (livG [WP_024548330_1] and WP_024550606.1 and livF [WP_024562389_1] and ACVBTP_RS02540 [WP_024562390_1] and livH [WP_029593351_1]) | -
L leucine reversible transport via proton symport | H+ [extracellular space] + L-Leucine [extracellular space] <-> H+ [cytosol] + L-Leucine [cytosol] | several | - | WP_024550882.1 | -
L-leucine transport in via sodium symport | L-Leucine [periplasm] + Sodium [periplasm] <-> L-Leucine [cytosol] + Sodium [cytosol] | several | - | WP_024550882.1 | -
Maltose transport via ABC system | ATP [cytosol] + H2O [cytosol] + Maltose [extracellular space] -> ADP [cytosol] + H+ [cytosol] + Maltose [cytosol] + Phosphate [cytosol] | several | 3.6.3.19 | (ACVBTP_RS17925 [WP_024547808_1] and WP_024547809.1 and WP_024549387.1) or (WP_024548686.1 and malK [WP_024548687_1] and WP_024548688.1 and WP_024550303.1 and WP_024562427.1) | -
MALTHPabc | ATP [cytosol] + H2O [cytosol] + Maltoheptaose [extracellular space] -> ADP [cytosol] + H+ [cytosol] + Maltoheptaose [cytosol] + Phosphate [cytosol] | several | - | ACVBTP_RS17925 [WP_024547808_1] and WP_024547809.1 and WP_024549387.1 | -
Maltohexaose transport via ABC system | ATP [cytosol] + H2O [cytosol] + Maltohexaose [extracellular space] -> ADP [cytosol] + H+ [cytosol] + Maltohexaose [cytosol] + Phosphate [cytosol] | several | - | WP_024548686.1 and malK [WP_024548687_1] and WP_024548688.1 and WP_024550303.1 and WP_024562427.1 | -
Maltose transport via PEP:Pyr PTS | Phosphoenolpyruvate [cytosol] + Maltose [extracellular space] -> Maltose 6'-phosphate [cytosol] + Pyruvate [cytosol] | several | - | ptsH [WP_000487600_1] and WP_024548686.1 and crr [WP_024549219_1] and WP_024549220.1 and WP_024550351.1 | -
Maltotriose transport via ABC system | ATP [cytosol] + H2O [cytosol] + Maltotriose [extracellular space] -> ADP [cytosol] + H+ [cytosol] + Maltotriose [cytosol] + Phosphate [cytosol] | several | 3.6.3 | WP_024548686.1 and malK [WP_024548687_1] and WP_024548688.1 and WP_024550303.1 and WP_024562427.1 | -
D-mannose transport via PEP:Pyr PTS | Phosphoenolpyruvate [cytosol] + D-Mannose [extracellular space] -> D-Mannose 6-phosphate [cytosol] + Pyruvate [cytosol] | several | - | (WP_024549408.1 and WP_024550746.1 and ptsN [WP_024550748_1]) or (ptsH [WP_000487600_1] and WP_024549220.1 and ACVBTP_RS12105 [WP_024550192_1] and ACVBTP_RS12110 [WP_024550193_1] and WP_024550194.1) | -
Mannotetraose transport via ABC transporter | ATP [cytosol] + H2O [cytosol] + Mannotetraose [extracellular space] -> ADP [cytosol] + H+ [cytosol] + Phosphate [cytosol] + Mannotetraose [cytosol] | several | - | - | -
L-methionine transport via ABC system | ATP [cytosol] + H2O [cytosol] + L-Methionine [extracellular space] -> ADP [cytosol] + H+ [cytosol] + L-Methionine [cytosol] + Phosphate [cytosol] | several | - | (WP_024550042.1 and ACVBTP_RS09125 [WP_024550043_1] and ACVBTP_RS09130 [WP_024550044_1]) or (WP_024551055.1 and ACVBTP_RS19250 [WP_024551056_1] and WP_024551057.1) | -
Magnesium transport in/out via permease (no H+) | Magnesium [extracellular space] -> Magnesium [cytosol] | several | - | WP_024547584.1 or corA [WP_024547954_1] | -
Manganese transport via ABC system | ATP [cytosol] + H2O [cytosol] + Mn2+ [extracellular space] -> ADP [cytosol] + H+ [cytosol] + Mn2+ [cytosol] + Phosphate [cytosol] | several | 3.6.3.35 | WP_024549942.1 | -
Mannitol transport via PEP:Pyr PTS | Phosphoenolpyruvate [cytosol] + D-Mannitol [extracellular space] -> D-Mannitol 1-phosphate [cytosol] + Pyruvate [cytosol] | several | - | ptsH [WP_000487600_1] and WP_024547900.1 and WP_024549220.1 | -
Sodium proton antiporter (H:NA is 2) | Sodium [cytosol] + 2 H+ [extracellular space] -> 2 H+ [cytosol] + Sodium [extracellular space] | several | - | WP_024550225.1 | -
Nickel transport via ABC system | ATP [cytosol] + H2O [cytosol] + Nickel [extracellular space] -> ADP [cytosol] + H+ [cytosol] + Nickel [cytosol] + Phosphate [cytosol] | several | 3.6.3.24 | WP_024550845.1 or (WP_024548507.1 and WP_024550845.1) | -
Octadecanoate transport via proton symport | H+ [extracellular space] + Octadecanoate (n-C18:0) [extracellular space] -> H+ [cytosol] + Octadecanoate (n-C18:0) [cytosol] | several | - | WP_035885542.1 | -
Octadecanoate transport via proton symport | H+ [periplasm] + Octadecanoate (n-C18:0) [periplasm] -> H+ [cytosol] + Octadecanoate (n-C18:0) [cytosol] | several | - | WP_024547956.1 | -
Octadecenoate transport via proton symport | H+ [periplasm] + Octadecenoate (n-C18:1) [periplasm] -> H+ [cytosol] + Octadecenoate (n-C18:1) [cytosol] | several | - | WP_024547956.1 | -
L phenylalanine reversible transport via proton symport | H+ [extracellular space] + L-Phenylalanine [extracellular space] <-> H+ [cytosol] + L-Phenylalanine [cytosol] | several | - | WP_024548523.1 | -
Phosphate transport via ABC system | ATP [cytosol] + H2O [cytosol] + Phosphate [extracellular space] -> ADP [cytosol] + H+ [cytosol] + 2 Phosphate [cytosol] | several | 3.6.3.27 | WP_024549248.1 and pstC [WP_024549249_1] and pstA [WP_024549250_1] and WP_024549251.1 | -
Phosphate transport in/out via three Na+ symporter | 3 Sodium [extracellular space] + Phosphate [extracellular space] -> 3 Sodium [cytosol] + Phosphate [cytosol] | several | - | WP_024550316.1 | -
L-proline transport via ABC system | ATP [cytosol] + H2O [cytosol] + L-Proline [extracellular space] -> ADP [cytosol] + H+ [cytosol] + Phosphate [cytosol] + L-Proline [cytosol] | several | - | WP_024547622.1 and WP_024547623.1 and WP_024547624.1 | -
Putrescine transport via ABC system | ATP [cytosol] + H2O [cytosol] + Putrescine [extracellular space] -> ADP [cytosol] + H+ [cytosol] + Phosphate [cytosol] + Putrescine [cytosol] | several | 3.6.3.31 | (potF [WP_024547755_1] and WP_024547756.1 and WP_024547757.1 and potI [WP_024547758_1]) or (WP_024548533.1 and potC [WP_024548534_1] and WP_024548535.1 and WP_029696415.1) | -
Agmatine/putrescine antiporter (periplasm) | Putrescine [cytosol] + Agmatine [periplasm] <-> Agmatine [cytosol] + Putrescine [periplasm] | several | - | WP_024562684.1 | -
D-ribose transport via ABC system | ATP [cytosol] + H2O [cytosol] + D-Ribose [extracellular space] -> ADP [cytosol] + H+ [cytosol] + Phosphate [cytosol] + D-Ribose [cytosol] | several | 3.6.3.17 | (ACVBTP_RS17925 [WP_024547808_1] and WP_024547809.1 and WP_024549387.1) or (rbsB [WP_024549226_1] and rbsC [WP_024549227_1] and rbsA [WP_024549228_1] and rbsD [WP_024549229_1]) or (yjfF [WP_024550895_1] and WP_024550897.1 and ytfQ [WP_024550898_1] and WP_035885663.1) | -
Salicin transport via PEP:Pyr PTS | Phosphoenolpyruvate [cytosol] + Salicin [extracellular space] -> Pyruvate [cytosol] + Salicin 6-phosphate [cytosol] | several | - | WP_024549408.1 and WP_024550746.1 and WP_024562568.1 | -
L serine reversible transport via proton symport | H+ [extracellular space] + L-Serine [extracellular space] <-> H+ [cytosol] + L-Serine [cytosol] | several | - | WP_024550683.1 | -
SKMt2 | H+ [extracellular space] + Shikimate [extracellular space] <-> H+ [cytosol] + Shikimate [cytosol] | several | - | ACVBTP_RS02770 [WP_024550541_1] | -
Spermidine transport via ABC system | ATP [cytosol] + H2O [cytosol] + Spermidine [extracellular space] -> ADP [cytosol] + H+ [cytosol] + Phosphate [cytosol] + Spermidine [cytosol] | several | 3.6.3.31 | WP_024548533.1 and potC [WP_024548534_1] and WP_024548535.1 and WP_029696415.1 | -
Sulfur diffusion | Sulfur [extracellular space] <-> Sulfur [cytosol] | several | - | none (spontaneous) | -
Sucrose transport via PEP:Pyr PTS | Phosphoenolpyruvate [cytosol] + Sucrose [extracellular space] -> Pyruvate [cytosol] + Sucrose 6-phosphate [cytosol] | several | - | WP_024549408.1 and WP_024550568.1 and WP_024550746.1 | -
Sulfate transport via ABC system | ATP [cytosol] + H2O [cytosol] + Sulfate [extracellular space] -> ADP [cytosol] + H+ [cytosol] + Phosphate [cytosol] + Sulfate [cytosol] | several | 3.6.3.25 | (WP_024549214.1 and cysT [WP_024549215_1] and cysW [WP_024549216_1] and WP_024549217.1) or (WP_024547482.1 and cysT [WP_024549215_1] and cysW [WP_024549216_1] and WP_024549217.1 and WP_024562364.1) | -
Taurine transport via ABC system | ATP [cytosol] + H2O [cytosol] + Taurine [extracellular space] -> ADP [cytosol] + H+ [cytosol] + Phosphate [cytosol] + Taurine [cytosol] | several | 3.6.3.36 | WP_024549991.1 and WP_024549992.1 and WP_024549993.1 | -
Thiamine transport via ABC system | ATP [cytosol] + H2O [cytosol] + Thiamin [extracellular space] -> ADP [cytosol] + H+ [cytosol] + Phosphate [cytosol] + Thiamin [cytosol] | several | - | WP_024548832.1 and WP_024548833.1 and WP_024548834.1 | -
Thymidine transport in via proton symport | H+ [extracellular space] + Thymidine [extracellular space] -> H+ [cytosol] + Thymidine [cytosol] | several | - | ACVBTP_RS09160 [WP_024550048_1] | -
Trehalose  transport via ABC system | ATP [cytosol] + H2O [cytosol] + Trehalose [extracellular space] -> ADP [cytosol] + H+ [cytosol] + Phosphate [cytosol] + Trehalose [cytosol] | several | - | ACVBTP_RS17925 [WP_024547808_1] and WP_024547809.1 and WP_024549387.1 | -
L tryptophan reversible transport via proton symport | H+ [extracellular space] + L-Tryptophan [extracellular space] <-> H+ [cytosol] + L-Tryptophan [cytosol] | several | - | WP_024548141.1 or WP_024548523.1 | -
Thiosulfate transport via ABC system | ATP [cytosol] + H2O [cytosol] + Thiosulfate [extracellular space] -> ADP [cytosol] + H+ [cytosol] + Phosphate [cytosol] + Thiosulfate [cytosol] | several | 3.6.3.25 | (WP_024547482.1 and cysT [WP_024549215_1] and cysW [WP_024549216_1] and WP_024549217.1) or (WP_024549214.1 and cysT [WP_024549215_1] and cysW [WP_024549216_1] and WP_024549217.1) | -
Tetradecanoate transport via proton symport | H+ [extracellular space] + Tetradecanoate (n-C14:0) [extracellular space] -> H+ [cytosol] + Tetradecanoate (n-C14:0) [cytosol] | several | - | WP_035885542.1 | -
Tetradecanoate transport via proton symport | H+ [periplasm] + Tetradecanoate (n-C14:0) [periplasm] -> H+ [cytosol] + Tetradecanoate (n-C14:0) [cytosol] | several | - | WP_024547955.1 or WP_035885538.1 | -
L tyrosine reversible transport via proton symport | H+ [extracellular space] + L-Tyrosine [extracellular space] <-> H+ [cytosol] + L-Tyrosine [cytosol] | several | - | WP_024548523.1 or WP_024549081.1 | -
Uracil transport in via proton symport | H+ [extracellular space] + Uracil [extracellular space] -> H+ [cytosol] + Uracil [cytosol] | several | - | WP_024548627.1 | -
L-valine transport via ABC system | ATP [cytosol] + H2O [cytosol] + L-Valine [extracellular space] -> ADP [cytosol] + H+ [cytosol] + Phosphate [cytosol] + L-Valine [cytosol] | several | - | livG [WP_024548330_1] and WP_024550604.1 and livF [WP_024562389_1] and ACVBTP_RS02540 [WP_024562390_1] and livH [WP_029593351_1] | -
L valine reversible transport via proton symport | H+ [extracellular space] + L-Valine [extracellular space] <-> H+ [cytosol] + L-Valine [cytosol] | several | - | WP_024550882.1 | -
Xanthine transport in via proton symport | H+ [extracellular space] + Xanthine [extracellular space] -> H+ [cytosol] + Xanthine [cytosol] | several | - | WP_024548002.1 | -
D-xylose transport via ABC system | ATP [cytosol] + H2O [cytosol] + D-Xylose [extracellular space] -> ADP [cytosol] + H+ [cytosol] + Phosphate [cytosol] + D-Xylose [cytosol] | several | - | (ACVBTP_RS17925 [WP_024547808_1] and WP_024547809.1 and WP_024549387.1) or (WP_024548394.1 and WP_024548395.1 and WP_024548396.1) | -
Zinc transport via ABC system | ATP [cytosol] + H2O [cytosol] + Zinc [extracellular space] -> ADP [cytosol] + H+ [cytosol] + Phosphate [cytosol] + Zinc [cytosol] | several | 3.6.3.5 | WP_024549942.1 | -
Formate transport in via proton symport | Formate [extracellular space] + H+ [extracellular space] -> Formate [cytosol] + H+ [cytosol] | several | - | WP_081706621.1 | -
Formate transport via diffusion | Formate [cytosol] -> Formate [extracellular space] | several | - | WP_081706621.1 | -
Nitrite transport in via proton symport, reversible | H+ [extracellular space] + Nitrite [extracellular space] <-> H+ [cytosol] + Nitrite [cytosol] | several | - | ACVBTP_RS12490 [WP_024550365_1] or WP_024550466.1 | -
Nitrate transport in via nitrite antiport | Nitrite [cytosol] + Nitrate [extracellular space] -> Nitrate [cytosol] + Nitrite [extracellular space] | several | - | ACVBTP_RS12490 [WP_024550365_1] | -

Genes: WP_024548240.1, WP_024548431.1, WP_024548707.1, WP_024548998.1, mak, ptsH, crr, WP_024549220.1, WP_024549492.1, ACVBTP_RS09160, WP_024562684.1, livG, WP_024550604.1, livF, ACVBTP_RS02540, livH, WP_024549068.1, araF, WP_024562545.1, ACVBTP_RS00075, WP_024549384.1, WP_024549408.1, WP_024550746.1, WP_024562568.1, ACVBTP_RS17795, gltK, gltJ, WP_024547836.1, WP_024548649.1, WP_024548061.1, WP_024550037.1, osmF, WP_024562503.1, WP_024562504.1, corA, WP_006785886.1, WP_024562573.1, cycA, WP_024547955.1, WP_035885538.1, WP_029593366.1, WP_081706621.1, ptsN, WP_024547536.1, WP_024547538.1, WP_024550923.1, mglA, mglC, WP_029593233.1, ACVBTP_RS06825, WP_024548799.1, ACVBTP_RS12105, ACVBTP_RS12110, WP_024550194.1, ACVBTP_RS17925, WP_024547809.1, WP_024549387.1, WP_024550325.1, ACVBTP_RS18220, WP_024550351.1, kdgT, WP_024550714.1, WP_024550715.1, glnQ, ACVBTP_RS07890, WP_024547607.1, ACVBTP_RS15155, WP_024548922.1, WP_024548923.1, ACVBTP_RS01800, WP_024562488.1, ugpB, WP_024548335.1, ugpE, WP_024548337.1, glpT, WP_035885542.1, wzb, WP_024547448.1, ACVBTP_RS09370, ACVBTP_RS09375, hisP, WP_024548523.1, WP_029696608.1, WP_024550882.1, WP_024549171.1, WP_024550980.1, WP_024562610.1, WP_024562611.1, WP_051195587.1, ACVBTP_RS07205, ACVBTP_RS07215, ACVBTP_RS07220, WP_024550606.1, WP_024548686.1, malK, WP_024548688.1, WP_024550303.1, WP_024562427.1, WP_024550042.1, ACVBTP_RS09125, ACVBTP_RS09130, WP_024551055.1, ACVBTP_RS19250, WP_024551057.1, WP_024547584.1, WP_024549942.1, WP_024547900.1, WP_024550225.1, WP_024550845.1, WP_024548507.1, ACVBTP_RS12490, WP_024550466.1, WP_024547956.1, WP_024549248.1, pstC, pstA, WP_024549251.1, WP_024550316.1, WP_024547622.1, WP_024547623.1, WP_024547624.1, potF, WP_024547756.1, WP_024547757.1, potI, WP_024548533.1, potC, WP_024548535.1, WP_029696415.1, rbsB, rbsC, rbsA, rbsD, yjfF, WP_024550897.1, ytfQ, WP_035885663.1, WP_024550683.1, ACVBTP_RS02770, WP_024550568.1, WP_024549214.1, cysT, cysW, WP_024549217.1, WP_024547482.1, WP_024562364.1, WP_024549991.1, WP_024549992.1, WP_024549993.1, WP_024548832.1, WP_024548833.1, WP_024548834.1, WP_024548141.1, WP_024549081.1, WP_024548627.1, WP_024548002.1, WP_024548394.1, WP_024548395.1, WP_024548396.1